Hydrogen sulfide biosynthesis in Magnaporthiopsis poae ATCC 64411

Class: Sulfur metabolism. Proteins placed by automatic annotation (unreviewed entries).

Sub-pathway: sulfite from sulfate
Step 2 of 3: adenylyl-sulfate kinase (EC 2.7.1.25). Genes: MAPG_08296 (A0A0C4E6Z6)
  adenosine 5'-phosphosulfate + ATP = 3'-phosphoadenylyl sulfate + ADP + H(+) [RHEA:24152]
